L-histidine degradation into L-glutamate in Acetoanaerobium sticklandii DSM 519

Class: Amino-acid degradation. Proteins placed by automatic annotation (unreviewed entries).

Sub-pathway: N-formimidoyl-L-glutamate from L-histidine
Step 1 of 3: histidine ammonia-lyase (EC 4.3.1.3). Genes: hutH (CLOST_0026, E3PR91)
  L-histidine = trans-urocanate + NH4(+) [RHEA:21232]
Step 2 of 3: urocanate hydratase (EC 4.2.1.49). Genes: hutU (CLOST_0027, E3PR92)
  4-imidazolone-5-propanoate = trans-urocanate + H2O [RHEA:13101]
Step 3 of 3: imidazolonepropionase (EC 3.5.2.7). Genes: hutI (CLOST_1284, E3PY89)
  4-imidazolone-5-propanoate + H2O = N-formimidoyl-L-glutamate [RHEA:23660]

Sub-pathway: L-glutamate from N-formimidoyl-L-glutamate (hydrolase route)
Step 1 of 1: formimidoylglutamase (EC 3.5.3.8). Genes: hutG (CLOST_2035, E3PTF1)
  N-formimidoyl-L-glutamate + H2O = formamide + L-glutamate [RHEA:22492]

Not placed at a step:
Other members. Genes: CLOST_1282 (E3PY87)
